Organism: Physcomitrium patens
Source: MapMan bin assignment (MapMan store resource 542)

Genes assigned to this bin (2):
- pp3c16_8560v3.1
- pp3c5_15520v3.1

MapMan bin: RNA processing > pre-RNA splicing > spliceosome-associated non-snRNP MOS4-associated complex (MAC) > core components > component PRL1/MAC2
Identifier: 16.1.3.1.3
Parent bin: RNA processing > pre-RNA splicing > spliceosome-associated non-snRNP MOS4-associated complex (MAC) > core components
